One subsystem of EMBL GEMs Caldanaerobius fijiensis DSM 17918, a genome-scale metabolic model of Caldanaerobius fijiensis DSM 17918: 3 reactions and 1 gene.
The model file names no subsystems; reactions are grouped by the subsystem or pathway that their identifiers have in BiGG, VMH, KEGG or MetaCyc, so a group may be only a fragment of its pathway.

1. Mannase
   H2O + Mannotetraose -> D-Mannose + Mannotriose (beta-1,4)  (cytosol)
   Genes: WP_073341268.1

2. Mannase
   H2O + Mannotriose (beta-1,4) -> D-Mannose + Mannobiose (beta-1,4)  (cytosol)
   Genes: WP_073341268.1

3. Mannase
   H2O + Mannobiose (beta-1,4) -> 2 D-Mannose  (cytosol)
   Genes: WP_073341268.1

Subsystem: Mannan Metabolism